Aminoacyl-tRNA biosynthesis - Pelodictyon luteolum
KEGG pathway plt00970
Organism: Pelodictyon luteolum (Prokaryotes > Bacteria > Chlorobiota > Pelodictyon)
Projected from a reference pathway through KEGG orthologs, so not all of it need apply to this organism.
Class: Genetic Information Processing > Translation

Reactions:
  L-Asparaginyl-tRNA(Asn) => L-Aspartyl-tRNA(Asn). L-Asparaginyl-tRNA(Asn) + L-Glutamate + Orthophosphate + ADP <=> L-Aspartyl-tRNA(Asn) + L-Glutamine + ATP + H2O (R04212, EC 6.3.5.6). Catalysed by aspartyl-tRNA(Asn)/glutamyl-tRNA(Gln) amidotransferase subunit A: Plut_1749; aspartyl-tRNA(Asn)/glutamyl-tRNA(Gln) amidotransferase subunit B: Plut_0163; aspartyl-tRNA(Asn)/glutamyl-tRNA(Gln) amidotransferase subunit C: Plut_0337.
  Glutaminyl-tRNA => L-Glutamyl-tRNA(Gln). Glutaminyl-tRNA + L-Glutamate + Orthophosphate + ADP <=> L-Glutamyl-tRNA(Gln) + L-Glutamine + ATP + H2O (R03905, EC 6.3.5.7). Catalysed by aspartyl-tRNA(Asn)/glutamyl-tRNA(Gln) amidotransferase subunit A: Plut_1749; aspartyl-tRNA(Asn)/glutamyl-tRNA(Gln) amidotransferase subunit B: Plut_0163; aspartyl-tRNA(Asn)/glutamyl-tRNA(Gln) amidotransferase subunit C: Plut_0337.
  L-Glutamate => L-Glutamyl-tRNA(Glu). tRNA(Glu) + L-Glutamate + ATP <=> L-Glutamyl-tRNA(Glu) + Diphosphate + AMP (R05578, EC 6.1.1.17). Catalysed by glutamyl-tRNA synthetase: Plut_1721.

Other genes on the map:
  tRNA-Ala1 (Plut_R0003): tRNA-Ala [K14218]
  tRNA-Ala2 (Plut_R0005): tRNA-Ala [K14218]
  tRNA-Ala3 (Plut_R0021): tRNA-Ala [K14218]
  tRNA-Ala4 (Plut_R0045): tRNA-Ala [K14218]
  tRNA-Arg1 (Plut_R0010): tRNA-Arg [K14219]
  tRNA-Arg2 (Plut_R0022): tRNA-Arg [K14219]
  tRNA-Arg3 (Plut_R0031): tRNA-Arg [K14219]
  tRNA-Arg4 (Plut_R0041): tRNA-Arg [K14219]
  tRNA-Asn1 (Plut_R0047): tRNA-Asn [K14220]
  tRNA-Asp1 (Plut_R0046): tRNA-Asp [K14221]
  tRNA-Cys1 (Plut_R0034): tRNA-Cys [K14222]
  tRNA-Gln1 (Plut_R0008): tRNA-Gln [K14223]
  tRNA-Gln2 (Plut_R0042): tRNA-Gln [K14223]
  tRNA-Glu1 (Plut_R0012): tRNA-Glu [K14224]
  tRNA-Glu2 (Plut_R0040): tRNA-Glu [K14224]
  tRNA-Gly1 (Plut_R0006): tRNA-Gly [K14225]
  tRNA-Gly2 (Plut_R0018): tRNA-Gly [K14225]
  tRNA-Gly3 (Plut_R0043): tRNA-Gly [K14225]
  tRNA-His1 (Plut_R0011): tRNA-His [K14226]
  tRNA-Ile1 (Plut_R0002): tRNA-Ile [K14227]
  tRNA-Ile2 (Plut_R0004): tRNA-Ile [K14227]
  tRNA-Leu1 (Plut_R0019): tRNA-Leu [K14228]
  tRNA-Leu2 (Plut_R0020): tRNA-Leu [K14228]
  tRNA-Leu3 (Plut_R0029): tRNA-Leu [K14228]
  tRNA-Leu4 (Plut_R0036): tRNA-Leu [K14228]
  tRNA-Leu5 (Plut_R0037): tRNA-Leu [K14228]
  tRNA-Lys1 (Plut_R0013): tRNA-Lys [K14229]
  tRNA-Lys2 (Plut_R0028): tRNA-Lys [K14229]
  tRNA-Lys3 (Plut_R0038): tRNA-Lys [K14229]
  tRNA-Met1 (Plut_R0017): tRNA-Met [K14230]
  tRNA-Met2 (Plut_R0033): tRNA-Met [K14230]
  tRNA-Met3 (Plut_R0039): tRNA-Met [K14230]
  tRNA-Phe1 (Plut_R0030): tRNA-Phe [K14231]
  tRNA-Pro1 (Plut_R0009): tRNA-Pro [K14232]
  tRNA-Pro2 (Plut_R0027): tRNA-Pro [K14232]
  tRNA-Pro3 (Plut_R0032): tRNA-Pro [K14232]
  tRNA-Ser1 (Plut_R0014): tRNA-Ser [K14233]
  tRNA-Ser2 (Plut_R0015): tRNA-Ser [K14233]
  tRNA-Ser3 (Plut_R0016): tRNA-Ser [K14233]
  tRNA-Ser4 (Plut_R0044): tRNA-Ser [K14233]
  tRNA-Thr1 (Plut_R0023): tRNA-Thr [K14234]
  tRNA-Thr2 (Plut_R0025): tRNA-Thr [K14234]
  tRNA-Thr3 (Plut_R0048): tRNA-Thr [K14234]
  tRNA-Trp1 (Plut_R0026): tRNA-Trp [K14235]
  tRNA-Tyr1 (Plut_R0024): tRNA-Tyr [K14236]
  tRNA-Val1 (Plut_R0001): tRNA-Val [K14237]
  tRNA-Val2 (Plut_R0007): tRNA-Val [K14237]
  tRNA-Val3 (Plut_R0035): tRNA-Val [K14237]

Compounds on the reference map, across all species:
L-Glutamate; Glycine; L-Alanine; L-Lysine; L-Aspartate; L-Arginine; L-Glutamine; L-Serine; L-Methionine; L-Tryptophan; L-Phenylalanine; L-Tyrosine; L-Cysteine; Tetrahydrofolate; L-Leucine; L-Histidine; L-Proline; L-Asparagine; L-Valine; L-Threonine; 10-Formyltetrahydrofolate; L-Isoleucine; L-Alanyl-tRNA; O-Phospho-L-serine; L-Lysyl-tRNA; L-Leucyl-tRNA; L-Arginyl-tRNA(Arg); Glutaminyl-tRNA; Glycyl-tRNA(Gly); L-Methionyl-tRNA; L-Seryl-tRNA(Ser); L-Valyl-tRNA(Val); L-Prolyl-tRNA(Pro); L-Tyrosyl-tRNA(Tyr); L-Aspartyl-tRNA(Asp); L-Glutamyl-tRNA(Glu); L-Histidyl-tRNA(His); L-Threonyl-tRNA(Thr); L-Cysteinyl-tRNA(Cys); L-Isoleucyl-tRNA(Ile); N-Formylmethionyl-tRNA; L-Asparaginyl-tRNA(Asn); L-Phenylalanyl-tRNA(Phe); L-Tryptophanyl-tRNA(Trp); L-Glutamyl-tRNA(Gln); L-Aspartyl-tRNA(Asn); L-Seryl-tRNA(Sec); L-Selenocysteinyl-tRNA(Sec); L-Pyrrolysine; O-Phosphoseryl-tRNA(Sec); O-Phosphoseryl-tRNA(Cys); L-Pyrrolysyl-tRNA(Pyl)
